UMP biosynthesis via de novo pathway in Aliikangiella coralliicola

Class: Pyrimidine metabolism. Proteins placed by automatic annotation (unreviewed entries).

Sub-pathway: (S)-dihydroorotate from bicarbonate
Step 1 of 3: carbamoyl-phosphate synthase (glutamine-hydrolyzing) (EC 6.3.5.5); glutaminase (EC 3.5.1.2). Genes: carA (FLL46_05550, A0A545UI04)
  hydrogencarbonate + L-glutamine + 2 ATP + H2O = carbamoyl phosphate + L-glutamate + 2 ADP + phosphate + 2 H(+) [RHEA:18633]
  L-glutamine + H2O = L-glutamate + NH4(+) [RHEA:15889]
Step 1 of 3: carbamoyl-phosphate synthase (glutamine-hydrolyzing) (EC 6.3.5.5); carbamoyl-phosphate synthase (ammonia) (EC 6.3.4.16). Genes: carB (FLL46_05555, A0A545UHP8)
  hydrogencarbonate + L-glutamine + 2 ATP + H2O = carbamoyl phosphate + L-glutamate + 2 ADP + phosphate + 2 H(+) [RHEA:18633]
  hydrogencarbonate + NH4(+) + 2 ATP = carbamoyl phosphate + 2 ADP + phosphate + 2 H(+) [RHEA:18029]
Step 2 of 3: aspartate carbamoyltransferase (EC 2.1.3.2). Genes: FLL46_19145 (A0A545U760)
  carbamoyl phosphate + L-aspartate = N-carbamoyl-L-aspartate + phosphate + H(+) [RHEA:20013]
Step 3 of 3: dihydroorotase (EC 3.5.2.3). Genes: pyrC (FLL46_14165, A0A545UBV6)
  (S)-dihydroorotate + H2O = N-carbamoyl-L-aspartate + H(+) [RHEA:24296]

Sub-pathway: orotate from (S)-dihydroorotate (quinone route)
Step 1 of 1: dihydroorotate dehydrogenase (quinone) (EC 1.3.5.2). Genes: pyrD (FLL46_25835, A0A545TWI5)
  (S)-dihydroorotate + a quinone = orotate + a quinol [RHEA:30187]

Sub-pathway: UMP from orotate
Step 1 of 2: orotate phosphoribosyltransferase (EC 2.4.2.10). Genes: pyrE (FLL46_05410, A0A545UHN4)
  orotidine 5'-phosphate + diphosphate = orotate + 5-phospho-alpha-D-ribose 1-diphosphate [RHEA:10380]
Step 2 of 2: orotidine-5'-phosphate decarboxylase (EC 4.1.1.23). Genes: pyrF (FLL46_23085, A0A545U4V0)
  orotidine 5'-phosphate + H(+) = UMP + CO2 [RHEA:11596]
